L-arginine degradation via ADI pathway in Anaerococcus lactolyticus ATCC 51172

Class: Amino-acid degradation. Proteins placed by automatic annotation (unreviewed entries).

Sub-pathway: carbamoyl phosphate from L-arginine
Step 1 of 2: arginine deiminase (EC 3.5.3.6). Genes: arcA (HMPREF0072_0873, C2BEV3)
  L-arginine + H2O = L-citrulline + NH4(+) [RHEA:19597]
